Pathway: pyruvate decarboxylase deficiency pathway
Species: Pan paniscus
Database: Rat Genome Database Pathway Ontology annotations
Identifier: PW:0001752
Synonyms: pyruvate dehydrogenase complex deficiency pathway; pyruvate dehydrogenase deficiency pathway
Parent terms: is a inborn error of pyruvate metabolism pathway
Child terms with annotated genes: pyruvate dehydrogenase E1 deficiency pathway (22); pyruvate dehydrogenase E2 deficiency pathway (20); pyruvate dehydrogenase E3 deficiency pathway (20)
Evidence codes: ISO sequence orthology

Genes annotated directly: ISO from SMPDB (22):
PC DLAT ACACA ME2 PKLR GRHPR PCK1 MDH1 ME1 ALDH2 PDHA1 AKR1B1 LDHAL6A LDHD GLO1 ACAT1 LOC100992459 PDHB ACOT12 DLD ACYP1 ACSS2

Further genes annotated to more specific terms (15):
- FH (fumarate hydratase)
- SUCLG1 (succinate-CoA ligase GDP/ADP-forming subunit alpha)
- OGDH (oxoglutarate dehydrogenase)
- IDH3G (isocitrate dehydrogenase (NAD(+)) 3 non-catalytic subunit gamma)
- SDHB (succinate dehydrogenase complex iron sulfur subunit B)
- SDHA (succinate dehydrogenase complex flavoprotein subunit A)
- CS (citrate synthase)
- MDH2 (malate dehydrogenase 2)
- ACO2 (aconitase 2)
- DLST (dihydrolipoamide S-succinyltransferase)
- IDH3A (isocitrate dehydrogenase (NAD(+)) 3 catalytic subunit alpha)
- IDH3B (isocitrate dehydrogenase (NAD(+)) 3 non-catalytic subunit beta)
- SDHC (succinate dehydrogenase complex subunit C)
- SUCLG2 (succinate-CoA ligase GDP-forming subunit beta)
- MPC1 (mitochondrial pyruvate carrier 1)
